Carbohydrate metabolism > sorbitol metabolism > sorbitol dehydrogenase
Hordeum vulgare, MapMan bin assignment (PLAZA 5.0)

Identifier: 3.5.2
Parent bin: Carbohydrate metabolism > sorbitol metabolism

Genes assigned to this bin (1):
- Horvu_MOREX_7H01G343500
